Ribosome - Lacipirellula parvula
KEGG pathway lpav03010
Organism: Lacipirellula parvula (Prokaryotes > Bacteria > Planctomycetota > Lacipirellula)
Projected from a reference pathway through KEGG orthologs, so not all of it need apply to this organism.
Class: Genetic Information Processing > Translation

## Genes
* PLANPX_R0016: 16S ribosomal RNA [K01977]
* PLANPX_R0038: 23S ribosomal RNA [K01980]
* PLANPX_0514: SSU ribosomal protein S1p [K02945]
* PLANPX_1414: SSU ribosomal protein S1p [K02945]
* PLANPX_1321: SSU ribosomal protein S2p [K02967]
* PLANPX_6008: SSU ribosomal protein S3p [K02982]
* PLANPX_3539: SSU ribosomal protein S4p [K02986]
* PLANPX_5990: SSU ribosomal protein S4p [K02986]
* PLANPX_5997: SSU ribosomal protein S5p [K02988]
* PLANPX_1406: hypothetical protein [K02990]
* PLANPX_6023: SSU ribosomal protein S7p [K02992]
* PLANPX_6000: SSU ribosomal protein S8p [K02994]
* PLANPX_0314: SSU ribosomal protein S9p [K02996]
* PLANPX_6015: SSU ribosomal protein S10p [K02946]
* PLANPX_5991: SSU ribosomal protein S11p [K02948]
* PLANPX_6024: SSU ribosomal protein S12p [K02950]
* PLANPX_5992: SSU ribosomal protein S13p [K02952]
* PLANPX_6001: SSU ribosomal protein S14p [K02954]
* PLANPX_3684: SSU ribosomal protein S15p [K02956]
* PLANPX_1812: SSU ribosomal protein S16p [K02959]
* PLANPX_6005: SSU ribosomal protein S17p [K02961]
* PLANPX_3384: SSU ribosomal protein S18p [K02963]
* PLANPX_6010: SSU ribosomal protein S19p [K02965]
* PLANPX_3696: SSU ribosomal protein S20p [K02968]
* PLANPX_0457: hypothetical protein [K02970]
* PLANPX_4397: SSU ribosomal protein S21p [K02970]
* PLANPX_6029: LSU ribosomal protein L1p [K02863]
* PLANPX_6011: LSU ribosomal protein L2p [K02886]
* PLANPX_6014: LSU ribosomal protein L3p [K02906]
* PLANPX_6013: LSU ribosomal protein L4p [K02926]
* PLANPX_6002: LSU ribosomal protein L5p [K02931]
* PLANPX_5999: LSU ribosomal protein L6p [K02933]
* PLANPX_1408: LSU ribosomal protein L9p [K02939]
* PLANPX_6028: LSU ribosomal protein L10p [K02864]
* PLANPX_6030: LSU ribosomal protein L11p [K02867]
* PLANPX_6027: LSU ribosomal protein L7p/L12p [K02935]
* PLANPX_0315: LSU ribosomal protein L13p [K02871]
* PLANPX_6004: LSU ribosomal protein L14p [K02874]
* PLANPX_5996: LSU ribosomal protein L15p [K02876]
* PLANPX_6007: LSU ribosomal protein L16p [K02878]
* PLANPX_5988: LSU ribosomal protein L17p [K02879]
* PLANPX_5998: LSU ribosomal protein L18p [K02881]
* PLANPX_1814: LSU ribosomal protein L19p [K02884]
* PLANPX_1107: LSU ribosomal protein L20p [K02887]
* PLANPX_5864: LSU ribosomal protein L21p [K02888]
* PLANPX_4307: hypothetical protein [K02890]
* PLANPX_6009: LSU ribosomal protein L22p [K02890]
* PLANPX_6012: LSU ribosomal protein L23p [K02892]
* PLANPX_6003: LSU ribosomal protein L24p [K02895]
* PLANPX_1404: hypothetical protein [K02897]
* PLANPX_5980: LSU ribosomal protein L27p [K02899]
* PLANPX_3171: LSU ribosomal protein L28p [K02902]
* PLANPX_6006: LSU ribosomal protein L29p [K02904]
* PLANPX_4122: LSU ribosomal protein L31p [K02909]
* PLANPX_5065: LSU ribosomal protein L32p [K02911]
* PLANPX_1757: LSU ribosomal protein L33p [K02913]
* PLANPX_1106: LSU ribosomal protein L35p [K02916]
